A KEGG organism pathway
Organism: Algoriphagus halophilus (Prokaryotes > Bacteria > Bacteroidota > Algoriphagus)
The steps and any description are KEGG's general ones. This genome's genes are matched to them by orthology.
Only part of this genome's gene assignments is listed here.

Genes
  uvrC (V8V91_18565): excinuclease ABC subunit C [K03703]

This pathway is Nucleotide excision repair - Algoriphagus halophilus.
KEGG pathway ahap03420
Class: Genetic Information Processing > Replication and repair
